CRISPR-Cas system in Propioniciclava coleopterorum HDW11

Genome GCF_011393335.1 (Actinomycetota); 1 of 46 orthologous groups present.

- Csa3, CRISPR-associated protein Csa3, CARF domain (COG3415): G7070_RS05820 (WP_166235027.1, 336 aa)
Not found in this genome: Cas3 (COG1203), Csm5 (COG1332), Cmr4 (COG1336), Csm3 (COG1337), Cas2 (COG1343), Cas10 (COG1353), Cmr1 (COG1367), Csm2 (COG1421), Cas4 (COG1468), Csx1 (COG1517), Cas1 (COG1518), Csm4 (COG1567), Cas6 (COG1583), Cmr6 (COG1604), Cas5 (COG1688), Cmr3 (COG1769), Cas7 (COG1857), Cas3 (COG2254), Cmr5 (COG3337), Cas9 (COG3513), Cas7 (COG3649), Csm6 (COG4006), Cas4 (COG4343), Cas6a (COG5551), Cas10d (COG5930), Cas12a (COG5931), Cas3f (COG5932), Cas5f (COG5933), Cas6e (COG5934), Cas6f (COG5935), Cas7f (COG5936), Cas8a4 (COG5937), Cas8b1 (COG5938), Cas8b2 (COG5939), Cas8b3 (COG5940), Cas8c (COG5941), Cas8e (COG5942), Cas8f (COG5943), Cas8g1 (COG5944), Csb1gr7 (COG5945), Csb5gr5 (COG5946), Csc1gr5 (COG5947), Csc2gr7 (COG5948), Cse2gr11 (COG5949), Csx10gr5 (COG5950)
